Organism: Tarenaya hassleriana
Source: SpiderflowerCyc enzyme list, placed on PMN pathways by enzyme name (computationally predicted pathway/genome database)

Reaction steps:
1. H+ + prephenate => 3-phenyl-2-oxopropanoate + H2O + CO2 (EC 4.2.1.51)
   enzyme: prephenate dehydratase, encoded by LOC104823528, LOC104823677, LOC104800556, LOC104815732, LOC104809501
2. L-phenylalanine + 2-oxoglutarate <=> 3-phenyl-2-oxopropanoate + L-glutamate (EC 2.6.1.57)
   enzyme: aromatic-amino-acid transaminase, encoded by LOC104811506
   follows step 3
3. L-tyrosine + 3-phenyl-2-oxopropanoate <=> 3-(4-hydroxyphenyl)pyruvate + L-phenylalanine (EC 2.6.1.57)
   enzyme: x aminotransferase, encoded by LOC104811878, LOC104799934
   follows step 1
4. 3-(4-hydroxyphenyl)pyruvate + dioxygen => CO2 + homogentisate (EC 1.13.11.27)
   enzyme: 4-hydroxyphenylpyruvate dioxygenase, encoded by LOC104815838

Genes (9): LOC104823528, LOC104823677, LOC104800556, LOC104815732, LOC104809501, LOC104811506, LOC104811878, LOC104799934, LOC104815838

This is the pathway L-phenylalanine biosynthesis III (cytosolic, plants)

Identifier: PWY-7432
Pathway class: L-phenylalanine Biosynthesis
Evidence in the reference record: computational

Summary (from the reference record of this pathway):
Phenylalanine is one of the three proteinogenic aromatic amino acids produced only in plants and microorganisms which represents a central metabolite to which a major portion (~30%) of the carbon flux from photosynthesis is being directed [PMID 22554242]. Moreover, L-phenylalanine is precursor for a plethora of compounds which have been shown to be involved in plant defense (flavonoids - [PMID 11743081, 22404468]), signaling and protection (isoflavonoids - [PMID 12644640, 20921162]), reproduction (phenylpropanoids and volatiles - [PMID 20035037]) and general plant fitness (e.g. vitamin E - vitamin E biosynthesis (tocopherols); plastoquinone - plastoquinol-9 biosynthesis I; suberin - suberin monomers biosynthesis). The biosynthesis of L-phenylalanine has been known to comprise two major pathways, the pathway in plants via L-arogenate [PMID 20215586, 17726025] and the pathway via 2-oxo-3-phenylpropanoate utilized in microbes [PMID 15753077]. The plant pathway has been claimed to occur exclusively in plastids (reviewed in [PMID 22554242]). However, this all-plastidal paradigm was challenged when a cytosolic aromatic amino acid transaminase (PPY-AT) was detected in Petunia x hybrida which significantly contributed to the cellular L-phenylalanine biosynthesis. The PPY-AT was shown to exhibit an unusual substrate preference for L-tyrosine as amino donor and 2-oxo-3-phenylpropanoate as substrate forming L-phenylalanine and 4-hydroxyphenylpyruvate. Although PPY-AT also could utilize L-glutamate for L-phenylalanine formation the catalytic efficiency was clearly lower. The tyrosine:phenylpyruvate aminotransferase also catalyzed the corresponding reverse reactions with both co-substrates, i.e. 4-hydroxyphenylpyruvate and 2-oxoglutarate, respectively but with considerably less activity. The new cytosolic aromatic amino acid transaminase step was discussed as mediator for the interconnection of L-tyrosine catabolismus and L-phenylalanine anabolismus which will add another level of complexity to L-phenylalanine metabolism in plants [PMID 24270997]. The exactly same forward and reverse reactions were also carried out by a Cucumis melo aromatic amino acid transaminase [PMID 24270997] which had been previously reported to be involved in the formation of L-phenylalanine-derived volatiles in melon [PMID 20065117]. The generated 4-hydroxyphenylpyruvate produced in the forward reaction with 2-oxo-3-phenylpropanoate and L-tyrosine has been proposed to be involved in the formation of homogentisate which in turn for example feeds into vitamin E (tocopherols and tocotrienols) biosynthesis (e.g. vitamin E biosynthesis (tocotrienols)) [PMID 24270997]. The preceding enzymatic step in the pathway converting prephenate to 2-oxo-3-phenylpropanoate catalyzed by prephenyl dehydratase (PDT) remains to be elucidated although the catalytic activity was observed in extracts from Petunia petals [PMID 24270997].
